MapMan bin: Protein biosynthesis > ribosome biogenesis > large ribosomal subunit (LSU) > LSU proteome > component uL6
Species: Lotus japonicus
Database: MapMan bin assignment (MapMan store resource 543)
Identifier: 17.1.2.1.6
Parent bin: Protein biosynthesis > ribosome biogenesis > large ribosomal subunit (LSU) > LSU proteome

Genes assigned to this bin (2):
- lotjagi1g1v0127300
- lotjagi1g1v0301500
